# Arginine and proline metabolism - Roseateles depolymerans
KEGG pathway rdp00330
Organism: Roseateles depolymerans (Prokaryotes > Bacteria > Betaproteobacteria > Roseateles)
Derived from the reference map by orthology, which does not show that the pathway is active here.
Class: Metabolism > Amino acid metabolism

[Proline biosynthesis, glutamate => proline (module M00015, complete in this genome)]
(1) L-Glutamate => L-Glutamyl 5-phosphate. ATP + L-Glutamate <=> ADP + L-Glutamyl 5-phosphate (R00239, EC 2.7.2.11). Catalysed by glutamate 5-kinase: RD2015_1059.
(2) L-Glutamyl 5-phosphate => L-Glutamate 5-semialdehyde. L-Glutamate 5-semialdehyde + Orthophosphate + NADP+ <=> L-Glutamyl 5-phosphate + NADPH + H+ (R03313, EC 1.2.1.41). Catalysed by glutamate-5-semialdehyde dehydrogenase: RD2015_4544.
(3) L-Glutamate 5-semialdehyde <=> (S)-1-Pyrroline-5-carboxylate. L-Glutamate 5-semialdehyde <=> (S)-1-Pyrroline-5-carboxylate + H2O (R03314). Non-enzymatic.
(4) (S)-1-Pyrroline-5-carboxylate <=> L-Proline. L-Proline + NADP+ <=> (S)-1-Pyrroline-5-carboxylate + NADPH + H+ (R01251, EC 1.5.1.2). Catalysed by pyrroline-5-carboxylate reductase: RD2015_134.

[Proline degradation, proline => glutamate (module M00970, complete in this genome)]
(1) L-Proline => (S)-1-Pyrroline-5-carboxylate. L-Proline + Quinone <=> (S)-1-Pyrroline-5-carboxylate + Hydroquinone (R01253, EC 1.5.5.2). Catalysed by RHH-type transcriptional regulator, proline utilization regulon repressor / proline dehydrogenase / delta 1-pyrroline-5-carboxylate dehydrogenase: RD2015_133.
(2) (S)-1-Pyrroline-5-carboxylate <=> L-Glutamate 5-semialdehyde. L-Glutamate 5-semialdehyde <=> (S)-1-Pyrroline-5-carboxylate + H2O (R03314). Non-enzymatic.
(3) L-Glutamate 5-semialdehyde => L-Glutamate. L-Glutamate 5-semialdehyde + NADP+ + H2O <=> L-Glutamate + NADPH + H+ (R13148, EC 1.2.1.88). Catalysed by RHH-type transcriptional regulator, proline utilization regulon repressor / proline dehydrogenase / delta 1-pyrroline-5-carboxylate dehydrogenase: RD2015_133.

[Polyamine biosynthesis, arginine => agmatine => putrescine => spermidine (module M00133, partly present)]
(1) L-Arginine => Agmatine. L-Arginine <=> Agmatine + CO2 (R00566, EC 4.1.1.19). Catalysed by arginine decarboxylase: RD2015_2914.
(2) Agmatine => Putrescine. Reaction R01157. No gene is listed for this step.
(3) New starting compound: S-Adenosyl-L-methionine => S-Adenosylmethioninamine. S-Adenosyl-L-methionine + H+ <=> S-Adenosylmethioninamine + CO2 (R00178, EC 4.1.1.50). Catalysed by S-adenosylmethionine decarboxylase: RD2015_4378.
(4) S-Adenosylmethioninamine + Putrescine => Spermidine. S-Adenosylmethioninamine + Putrescine <=> 5'-Methylthioadenosine + Spermidine (R01920, EC 2.5.1.16). Catalysed by spermidine synthase: RD2015_3023.

[Further reactions]
  L-Arginine => N2-Succinyl-L-arginine. Succinyl-CoA + L-Arginine <=> CoA + N2-Succinyl-L-arginine (R00832, EC 2.3.1.109). Catalysed by arginine N-succinyltransferase: RD2015_1560, RD2015_1561.
  (S)-1-Pyrroline-5-carboxylate <=> L-Proline. L-Proline + NAD+ <=> (S)-1-Pyrroline-5-carboxylate + NADH + H+ (R01248, EC 1.5.1.2). Catalysed by pyrroline-5-carboxylate reductase: RD2015_134.
  L-Arginine => L-Ornithine. L-Arginine + H2O <=> L-Ornithine + Urea (R00551, EC 3.5.3.1). Catalysed by arginase: RD2015_2895, RD2015_3803.
  Putrescine => N-Acetylputrescine. Acetyl-CoA + Putrescine <=> CoA + N-Acetylputrescine (R01154, EC 2.3.1.57). Catalysed by diamine N-acetyltransferase: RD2015_1917.
  L-Glutamate 5-semialdehyde => L-Glutamate. L-Glutamate 5-semialdehyde + NAD+ + H2O <=> L-Glutamate + NADH + H+ (R00245, EC 1.2.1.88). Catalysed by RHH-type transcriptional regulator, proline utilization regulon repressor / proline dehydrogenase / delta 1-pyrroline-5-carboxylate dehydrogenase: RD2015_133.
  (S)-1-Pyrroline-5-carboxylate => L-Glutamate. (S)-1-Pyrroline-5-carboxylate + NAD+ + 2 H2O <=> L-Glutamate + NADH + H+ (R00707, EC 1.2.1.88). Catalysed by RHH-type transcriptional regulator, proline utilization regulon repressor / proline dehydrogenase / delta 1-pyrroline-5-carboxylate dehydrogenase: RD2015_133.
  L-Proline => Hydroxyproline. L-Proline + 2-Oxoglutarate + Oxygen <=> Hydroxyproline + Succinate + CO2 (R01252, EC 1.14.11.2). Catalysed by prolyl 4-hydroxylase: RD2015_2107.
  L-1-Pyrroline-3-hydroxy-5-carboxylate => Hydroxyproline. Hydroxyproline + NAD+ <=> L-1-Pyrroline-3-hydroxy-5-carboxylate + NADH + H+ (R03291, EC 1.5.1.2). Catalysed by pyrroline-5-carboxylate reductase: RD2015_134.
  L-1-Pyrroline-3-hydroxy-5-carboxylate => Hydroxyproline. Hydroxyproline + NADP+ <=> L-1-Pyrroline-3-hydroxy-5-carboxylate + NADPH + H+ (R03293, EC 1.5.1.2). Catalysed by pyrroline-5-carboxylate reductase: RD2015_134.
  L-4-Hydroxyglutamate semialdehyde => L-erythro-4-Hydroxyglutamate. L-erythro-4-Hydroxyglutamate + NADH + H+ <=> L-4-Hydroxyglutamate semialdehyde + NAD+ + H2O (R05051, EC 1.2.1.88). Catalysed by RHH-type transcriptional regulator, proline utilization regulon repressor / proline dehydrogenase / delta 1-pyrroline-5-carboxylate dehydrogenase: RD2015_133.
  L-erythro-4-Hydroxyglutamate => (4R)-4-Hydroxy-2-oxoglutarate. L-erythro-4-Hydroxyglutamate + 2-Oxoglutarate <=> (4R)-4-Hydroxy-2-oxoglutarate + L-Glutamate (R05052, EC 2.6.1.1). Catalysed by aspartate aminotransferase: RD2015_685.
  L-erythro-4-Hydroxyglutamate => (4R)-4-Hydroxy-2-oxoglutarate. D-Aspartate + (4R)-4-Hydroxy-2-oxoglutarate <=> Oxaloacetate + L-erythro-4-Hydroxyglutamate (R05053, EC 2.6.1.21). Catalysed by D-alanine transaminase: RD2015_4451.
  L-1-Pyrroline-3-hydroxy-5-carboxylate => L-erythro-4-Hydroxyglutamate. L-1-Pyrroline-3-hydroxy-5-carboxylate + NAD+ + 2 H2O <=> L-erythro-4-Hydroxyglutamate + NADH + H+ (R04444, EC 1.2.1.88). Catalysed by RHH-type transcriptional regulator, proline utilization regulon repressor / proline dehydrogenase / delta 1-pyrroline-5-carboxylate dehydrogenase: RD2015_133.
  L-1-Pyrroline-3-hydroxy-5-carboxylate => L-erythro-4-Hydroxyglutamate. L-1-Pyrroline-3-hydroxy-5-carboxylate + NADP+ + 2 H2O <=> L-erythro-4-Hydroxyglutamate + NADPH + H+ (R04445, EC 1.2.1.88). Catalysed by RHH-type transcriptional regulator, proline utilization regulon repressor / proline dehydrogenase / delta 1-pyrroline-5-carboxylate dehydrogenase: RD2015_133.
  1-Pyrroline-2-carboxylate => L-Proline. L-Proline + NAD+ <=> 1-Pyrroline-2-carboxylate + NADH + H+ (R01246, EC 1.5.1.1). Catalysed by 1-piperideine-2-carboxylate/1-pyrroline-2-carboxylate reductase [NAD(P)H]: RD2015_1338.
  1-Pyrroline-2-carboxylate => L-Proline. L-Proline + NADP+ <=> 1-Pyrroline-2-carboxylate + NADPH + H+ (R01249, EC 1.5.1.1). Catalysed by 1-piperideine-2-carboxylate/1-pyrroline-2-carboxylate reductase [NAD(P)H]: RD2015_1338.
  L-Ornithine <=> L-Proline. L-Ornithine <=> L-Proline + Ammonia (R00671, EC 4.3.1.12). Catalysed by ornithine cyclodeaminase: RD2015_3905.

[Modules complete in this genome]
  Proline biosynthesis, glutamate => proline (M00015)
  Proline degradation, proline => glutamate (M00970)
